# Slc45a1
Organism: Mus musculus (translated from human by orthology)
Evidence: text mining, prediction, high-throughput screens or automatic expansion of pathway diagrams; not curated as such by hand
Identifier: Q8BIV7
Protein name: Proton-associated sugar transporter A

Text-mined or predicted regulation:
Ctcf (Transcriptional repressor CTCF) regulates transcription of Slc45a1 [PAZAR, DoRothEA confidence D; PMID 21795385]
Hnf4a (Hepatocyte nuclear factor 4-alpha) regulates transcription of Slc45a1 [PAZAR, DoRothEA confidence D; PMID 21646355]
Transcription factors without a cited paper, each regulates transcription of Slc45a1: Cbx2, Prdm14 [ReMap, DoRothEA confidence D]; Egr1, Esr1, Foxa1, Znf263 [PAZAR, DoRothEA confidence D]; Ep300 [ENCODE-distal]